Clusters of the STRING functional association network
Organism: Clostridium merdae

Sporulation, and Zymogen: GCA_900176635_00179; GCA_900176635_00349; GCA_900176635_00350; GCA_900176635_00351; GCA_900176635_00619; GCA_900176635_00920; GCA_900176635_01396; GCA_900176635_01415; GCA_900176635_01416; GCA_900176635_01588; GCA_900176635_01589; GCA_900176635_01592; GCA_900176635_01611; GCA_900176635_01625; GCA_900176635_01639; GCA_900176635_01640; GCA_900176635_02064; GCA_900176635_02065; GCA_900176635_02278
Mixed, incl. SpoVAC/SpoVAEB sporulation membrane protein, and Zymogen: GCA_900176635_01415; GCA_900176635_01416; GCA_900176635_01589; GCA_900176635_01592; GCA_900176635_01611; GCA_900176635_02064; GCA_900176635_02065
RNA polymerase: GCA_900176635_00639; GCA_900176635_01557; GCA_900176635_01796; GCA_900176635_01797; GCA_900176635_02526
Mixed, incl. Endospore-forming forespore, and Asexual sporulation: GCA_900176635_00619; GCA_900176635_00920; GCA_900176635_01396; GCA_900176635_01588; GCA_900176635_01625; GCA_900176635_01640
Sporulation: GCA_900176635_00526; GCA_900176635_00527; GCA_900176635_00528; GCA_900176635_00529; GCA_900176635_00530
Spore germination, and Cell Wall Hydrolase: GCA_900176635_01172; GCA_900176635_01173; GCA_900176635_01174; GCA_900176635_01175; GCA_900176635_01501; GCA_900176635_01502; GCA_900176635_01633; GCA_900176635_01634; GCA_900176635_01635; GCA_900176635_01636; GCA_900176635_02025; GCA_900176635_02026; GCA_900176635_02027; GCA_900176635_02028; GCA_900176635_02189; GCA_900176635_02317; GCA_900176635_02360; GCA_900176635_02440; GCA_900176635_02441; GCA_900176635_02442; GCA_900176635_02443
Spore germination, and Cell Wall Hydrolase: GCA_900176635_01172; GCA_900176635_01173; GCA_900176635_01174; GCA_900176635_01175; GCA_900176635_01501; GCA_900176635_01502; GCA_900176635_02189; GCA_900176635_02317; GCA_900176635_02360; GCA_900176635_02440; GCA_900176635_02441; GCA_900176635_02442; GCA_900176635_02443
Cell Wall Hydrolase, and Metalloexopeptidase activity: GCA_900176635_01501; GCA_900176635_01502; GCA_900176635_02189; GCA_900176635_02317; GCA_900176635_02360
Spore germination, and Transmembrane: GCA_900176635_01633; GCA_900176635_01634; GCA_900176635_01635; GCA_900176635_01636; GCA_900176635_02025; GCA_900176635_02026; GCA_900176635_02027; GCA_900176635_02028
Manganese containing catalase, and Virion: GCA_900176635_01213; GCA_900176635_01214; GCA_900176635_01215; GCA_900176635_01218; GCA_900176635_01219
Translation release factor activity, and TGS domain: GCA_900176635_00828; GCA_900176635_00834; GCA_900176635_00908; GCA_900176635_01547; GCA_900176635_01885
Mixed, incl. Sulfite exporter TauE/SafE, and Endonuclease III: GCA_900176635_00513; GCA_900176635_00514; GCA_900176635_00515; GCA_900176635_00517; GCA_900176635_00518; GCA_900176635_00519; GCA_900176635_00523; GCA_900176635_00524; GCA_900176635_00585; GCA_900176635_01511; GCA_900176635_01606; GCA_900176635_01607; GCA_900176635_02471
Mixed, incl. HI0933-like protein, and Heat shock protein binding: GCA_900176635_00513; GCA_900176635_00514; GCA_900176635_00515; GCA_900176635_00517; GCA_900176635_00518; GCA_900176635_00519
Sulfite exporter TauE/SafE, and Endonuclease III: GCA_900176635_00585; GCA_900176635_01511; GCA_900176635_01606; GCA_900176635_01607; GCA_900176635_02471
Mostly uncharacterized, incl. Cationic antimicrobial peptide (CAMP) resistance, and Hydrolase activity, acting on glycosyl bonds: GCA_900176635_00163; GCA_900176635_00224; GCA_900176635_00244; GCA_900176635_00320; GCA_900176635_00346; GCA_900176635_00503; GCA_900176635_00516; GCA_900176635_00580; GCA_900176635_00590; GCA_900176635_00602; GCA_900176635_00613; GCA_900176635_00614; GCA_900176635_00620; GCA_900176635_00677; GCA_900176635_00682; GCA_900176635_00683; GCA_900176635_00835; GCA_900176635_00889; GCA_900176635_00964; GCA_900176635_01006; GCA_900176635_01160; GCA_900176635_01308; GCA_900176635_01310; GCA_900176635_01376; GCA_900176635_01385; GCA_900176635_01417; GCA_900176635_01434; GCA_900176635_01540; GCA_900176635_01563; GCA_900176635_01604; GCA_900176635_01605; GCA_900176635_01781; GCA_900176635_02046; GCA_900176635_02060; GCA_900176635_02061; GCA_900176635_02108; GCA_900176635_02125; GCA_900176635_02147; GCA_900176635_02178; GCA_900176635_02179; GCA_900176635_02258; GCA_900176635_02260; GCA_900176635_02292; GCA_900176635_02381; GCA_900176635_02395; GCA_900176635_02468; GCA_900176635_02474; GCA_900176635_02548; GCA_900176635_02590; GCA_900176635_02658; GCA_900176635_02659
Mixed, incl. Cationic antimicrobial peptide (CAMP) resistance, and Hydrolase activity, acting on glycosyl bonds: GCA_900176635_00163; GCA_900176635_00224; GCA_900176635_00244; GCA_900176635_00320; GCA_900176635_00346; GCA_900176635_00516; GCA_900176635_00580; GCA_900176635_00590; GCA_900176635_00602; GCA_900176635_00620; GCA_900176635_00677; GCA_900176635_00682; GCA_900176635_00683; GCA_900176635_00835; GCA_900176635_00889; GCA_900176635_01006; GCA_900176635_01160; GCA_900176635_01308; GCA_900176635_01310; GCA_900176635_01376; GCA_900176635_01385; GCA_900176635_01417; GCA_900176635_01434; GCA_900176635_01540; GCA_900176635_01563; GCA_900176635_01604; GCA_900176635_01605; GCA_900176635_01781; GCA_900176635_02046; GCA_900176635_02108; GCA_900176635_02147; GCA_900176635_02178; GCA_900176635_02179; GCA_900176635_02258; GCA_900176635_02260; GCA_900176635_02292; GCA_900176635_02381; GCA_900176635_02395; GCA_900176635_02468; GCA_900176635_02474; GCA_900176635_02548; GCA_900176635_02590; GCA_900176635_02658; GCA_900176635_02659
Mostly uncharacterized, incl. Identical protein binding, and NlpC/P60 family: GCA_900176635_00163; GCA_900176635_00224; GCA_900176635_00244; GCA_900176635_00320; GCA_900176635_00346; GCA_900176635_00516; GCA_900176635_00590; GCA_900176635_00620; GCA_900176635_00677; GCA_900176635_00835; GCA_900176635_01308; GCA_900176635_01310; GCA_900176635_01376; GCA_900176635_01434; GCA_900176635_01540; GCA_900176635_01563; GCA_900176635_01604; GCA_900176635_01605; GCA_900176635_02046; GCA_900176635_02147; GCA_900176635_02178; GCA_900176635_02179; GCA_900176635_02258; GCA_900176635_02260; GCA_900176635_02381; GCA_900176635_02395; GCA_900176635_02468; GCA_900176635_02474; GCA_900176635_02548
Mostly uncharacterized, incl. Identical protein binding, and 3-5-exoribonuclease activity: GCA_900176635_00224; GCA_900176635_00244; GCA_900176635_00320; GCA_900176635_00516; GCA_900176635_00620; GCA_900176635_00677; GCA_900176635_00835; GCA_900176635_01308; GCA_900176635_01376; GCA_900176635_01563; GCA_900176635_01604; GCA_900176635_01605; GCA_900176635_02147; GCA_900176635_02178; GCA_900176635_02179; GCA_900176635_02258; GCA_900176635_02260; GCA_900176635_02381; GCA_900176635_02395; GCA_900176635_02468; GCA_900176635_02474; GCA_900176635_02548
Mostly uncharacterized, incl. Identical protein binding, and Cis-trans isomerase activity: GCA_900176635_00224; GCA_900176635_00244; GCA_900176635_00320; GCA_900176635_00516; GCA_900176635_01308; GCA_900176635_01376; GCA_900176635_01604; GCA_900176635_01605; GCA_900176635_02178; GCA_900176635_02179; GCA_900176635_02258; GCA_900176635_02260; GCA_900176635_02381; GCA_900176635_02395; GCA_900176635_02468; GCA_900176635_02474; GCA_900176635_02548
Mixed, incl. Cis-trans isomerase activity, and Establishment of competence for transformation: GCA_900176635_00224; GCA_900176635_01308; GCA_900176635_01604; GCA_900176635_02260; GCA_900176635_02468; GCA_900176635_02548
Toxin biosynthetic process, and Coiled coil: GCA_900176635_01605; GCA_900176635_02178; GCA_900176635_02179; GCA_900176635_02258; GCA_900176635_02381
Mixed, incl. NlpC/P60 family, and Carotenoid biosynthesis: GCA_900176635_00163; GCA_900176635_00346; GCA_900176635_00590; GCA_900176635_01310; GCA_900176635_01434; GCA_900176635_02046
Mixed, incl. N-acetylmuramoyl-L-alanine amidase activity, and Bacterial Ig-like domain 2: GCA_900176635_00580; GCA_900176635_00682; GCA_900176635_00683; GCA_900176635_00889; GCA_900176635_01006; GCA_900176635_01160; GCA_900176635_01385; GCA_900176635_01417; GCA_900176635_01781; GCA_900176635_02292; GCA_900176635_02590
Mixed, incl. Bacterial Ig-like domain 2, and Outer membrane: GCA_900176635_00580; GCA_900176635_00889; GCA_900176635_01006; GCA_900176635_01385; GCA_900176635_01781; GCA_900176635_02292
Mixed, incl. Other glycan degradation, and Helix-turn-helix XRE-family like proteins: GCA_900176635_00503; GCA_900176635_00964; GCA_900176635_02060; GCA_900176635_02061; GCA_900176635_02125
Mixed, incl. ABC-2 family transporter protein, and HxlR-like helix-turn-helix: GCA_900176635_00588; GCA_900176635_00984; GCA_900176635_02363; GCA_900176635_02364; GCA_900176635_02365; GCA_900176635_02366; GCA_900176635_02367; GCA_900176635_02368; GCA_900176635_02369; GCA_900176635_02372
Mixed, incl. ABC-2 family transporter protein, and ATPases associated with a variety of cellular activities: GCA_900176635_02363; GCA_900176635_02364; GCA_900176635_02365; GCA_900176635_02366; GCA_900176635_02367
Mostly uncharacterized, incl. Baseplate J-like protein, and Lysin motif: GCA_900176635_02083; GCA_900176635_02084; GCA_900176635_02085; GCA_900176635_02086; GCA_900176635_02087; GCA_900176635_02088; GCA_900176635_02089; GCA_900176635_02091; GCA_900176635_02092; GCA_900176635_02093; GCA_900176635_02094; GCA_900176635_02095; GCA_900176635_02096; GCA_900176635_02097; GCA_900176635_02098; GCA_900176635_02099; GCA_900176635_02100
Mixed, incl. Transposase activity, and Coiled coil: GCA_900176635_02091; GCA_900176635_02092; GCA_900176635_02093; GCA_900176635_02094; GCA_900176635_02095; GCA_900176635_02096; GCA_900176635_02097; GCA_900176635_02098; GCA_900176635_02099; GCA_900176635_02100
Transposase activity, and Coiled coil: GCA_900176635_02095; GCA_900176635_02097; GCA_900176635_02098; GCA_900176635_02099; GCA_900176635_02100
Mixed, incl. Baseplate J-like protein, and Lysin motif: GCA_900176635_02084; GCA_900176635_02085; GCA_900176635_02086; GCA_900176635_02088; GCA_900176635_02089
Mixed, incl. Type III pantothenate kinase, and Nucleoside recognition: GCA_900176635_00191; GCA_900176635_00192; GCA_900176635_00193; GCA_900176635_00194; GCA_900176635_00195
Bacterial PH domain, and RDD family: GCA_900176635_01170; GCA_900176635_01171; GCA_900176635_01594; GCA_900176635_02461; GCA_900176635_02462
Mixed, incl. DNA strand exchange activity, and Amidohydrolase: GCA_900176635_00266; GCA_900176635_00321; GCA_900176635_00322; GCA_900176635_01204; GCA_900176635_01205; GCA_900176635_01207; GCA_900176635_01955; GCA_900176635_02230
Mixed, incl. Ribosomal small subunit biogenesis, and Transcription termination: GCA_900176635_00484; GCA_900176635_00485; GCA_900176635_00486; GCA_900176635_00487; GCA_900176635_00489; GCA_900176635_02270; GCA_900176635_02271; GCA_900176635_02272; GCA_900176635_02273; GCA_900176635_02274; GCA_900176635_02275; GCA_900176635_02276; GCA_900176635_02277
Mostly uncharacterized, incl. NYN domain, and ATP cone domain: GCA_900176635_00317; GCA_900176635_00318; GCA_900176635_00319; GCA_900176635_00672; GCA_900176635_00673; GCA_900176635_00674; GCA_900176635_00675; GCA_900176635_01268; GCA_900176635_01269; GCA_900176635_01270; GCA_900176635_01271; GCA_900176635_01272; GCA_900176635_02050; GCA_900176635_02051
Mixed, incl. ATP cone domain, and Xylose isomerase-like TIM barrel: GCA_900176635_00317; GCA_900176635_00318; GCA_900176635_00319; GCA_900176635_01268; GCA_900176635_02050; GCA_900176635_02051
Mixed, incl. Transcription termination, and tRNA pseudouridine synthesis: GCA_900176635_02270; GCA_900176635_02273; GCA_900176635_02274; GCA_900176635_02275; GCA_900176635_02276; GCA_900176635_02277
Mostly uncharacterized, incl. Adenosine deaminase activity, and TipAS antibiotic-recognition domain: GCA_900176635_00815; GCA_900176635_00816; GCA_900176635_00817; GCA_900176635_00818; GCA_900176635_00819; GCA_900176635_00820; GCA_900176635_00821; GCA_900176635_01681; GCA_900176635_01682; GCA_900176635_01685; GCA_900176635_01689; GCA_900176635_01690
Mixed, incl. Adenosine deaminase activity, and Radical SAM superfamily: GCA_900176635_00815; GCA_900176635_00816; GCA_900176635_00817; GCA_900176635_00818; GCA_900176635_00819; GCA_900176635_00820
